Fatty acid beta-oxidation in Ferroglobus placidus DSM 10642

Class: Lipid metabolism. Proteins placed by automatic annotation (unreviewed entries).

Other members. Genes: Ferp_1035 (D3RXI4), Ferp_1942 (D3S017)
